Organism: Ostreococcus lucimarinus
Source: MapMan bin assignment (Mercator4 X4, Ensembl Plants 39)

Genes assigned to this bin (1):
- OSTLU_30583 (predicted protein)

MapMan bin: RNA processing > RNA decay > exosome complex > EXO9 core complex > RRP43 component
Identifier: 16.8.1.1.4
Parent bin: RNA processing > RNA decay > exosome complex > EXO9 core complex
